Pathway: One carbon pool by folate - Pelosinus sp. UFO1
KEGG pathway puf00670
Organism: Pelosinus sp. UFO1 (Prokaryotes > Bacteria > other Bacillota > Pelosinus)
Projected from a reference pathway through KEGG orthologs, so not all of it need apply to this organism.
Class: Metabolism > Metabolism of cofactors and vitamins

## C1-unit interconversion, prokaryotes (module M00140, complete in this genome)
(1) Tetrahydrofolate <=> 5,10-Methylenetetrahydrofolate. 5,10-Methylenetetrahydrofolate + Glycine + H2O <=> Tetrahydrofolate + L-Serine (R00945, EC 2.1.2.1). Catalysed by glycine hydroxymethyltransferase: UFO1_4281.
(2) 5,10-Methylenetetrahydrofolate <=> 5,10-Methenyltetrahydrofolate. 5,10-Methylenetetrahydrofolate + NADP+ <=> 5,10-Methenyltetrahydrofolate + NADPH (R01220, EC 1.5.1.5). Catalysed by methylenetetrahydrofolate dehydrogenase (NADP+) / methenyltetrahydrofolate cyclohydrolase: UFO1_3018.
(3) 5,10-Methenyltetrahydrofolate <=> 10-Formyltetrahydrofolate. 5,10-Methenyltetrahydrofolate + H2O <=> 10-Formyltetrahydrofolate + H+ (R01655, EC 3.5.4.9). Catalysed by methylenetetrahydrofolate dehydrogenase (NADP+) / methenyltetrahydrofolate cyclohydrolase: UFO1_3018; methenyltetrahydrofolate cyclohydrolase: UFO1_4406.
(4) 10-Formyltetrahydrofolate <=> Tetrahydrofolate. Tetrahydrofolate + Formate + ATP <=> ADP + Orthophosphate + 10-Formyltetrahydrofolate (R00943, EC 6.3.4.3). Catalysed by formate--tetrahydrofolate ligase: UFO1_3017, UFO1_4411.

## Methionine degradation (module M00035, partly present)
(1) L-Methionine => S-Adenosyl-L-methionine. Orthophosphate + Diphosphate + S-Adenosyl-L-methionine <=> ATP + L-Methionine + H2O (R00177, EC 2.5.1.6). Catalysed by S-adenosylmethionine synthetase: UFO1_2393.
(2) S-Adenosyl-L-methionine => S-Adenosyl-L-homocysteine. Reaction R04858. No gene is listed for this step.
(3) S-Adenosyl-L-homocysteine => L-Homocysteine. S-Adenosyl-L-homocysteine + H2O <=> Adenosine + L-Homocysteine (R00192, EC 3.13.2.1). Catalysed by adenosylhomocysteinase: UFO1_2352.
(4) L-Serine + L-Homocysteine => L-Cystathionine. Reaction R01290. No gene is listed for this step.

## Further reactions
* 5-Methyltetrahydrofolate <=> Tetrahydrofolate. 5-Methyltetrahydrofolate + L-Homocysteine <=> Tetrahydrofolate + L-Methionine (R00946, EC 2.1.1.13). Catalysed by 5-methyltetrahydrofolate--homocysteine methyltransferase: UFO1_4492.
* Tetrahydrofolate <=> 5,10-Methylenetetrahydrofolate. [Protein]-S8-aminomethyldihydrolipoyllysine + Tetrahydrofolate <=> Dihydrolipoylprotein + 5,10-Methylenetetrahydrofolate + Ammonia (R04125, EC 2.1.2.10). Catalysed by glycine cleavage system T protein (aminomethyltransferase): UFO1_1999.
* Dihydrofolate <=> Tetrahydrofolate. Tetrahydrofolate + NAD+ <=> Dihydrofolate + NADH + H+ (R00936, EC 1.5.1.3). Catalysed by dihydrofolate reductase: UFO1_0352.
* Dihydrofolate <=> Tetrahydrofolate. Tetrahydrofolate + NADP+ <=> Dihydrofolate + NADPH + H+ (R00939, EC 1.5.1.3). Catalysed by dihydrofolate reductase: UFO1_0352.
* 5,10-Methylenetetrahydrofolate <=> Tetrahydrofolate. 5,10-Methylenetetrahydrofolate + dUMP + NADPH + H+ <=> Tetrahydrofolate + dTMP + NADP+ (R06613, EC 2.1.1.148). Catalysed by thymidylate synthase (FAD): UFO1_0544, UFO1_3979.
* 5,10-Methylenetetrahydrofolate => 5-Methyltetrahydrofolate. 5-Methyltetrahydrofolate + NAD+ <=> 5,10-Methylenetetrahydrofolate + NADH + H+ (R07168, EC 1.5.1.54). Catalysed by methylenetetrahydrofolate reductase (NADH): UFO1_4494.
* 5,10-Methenyltetrahydrofolate => Folinic acid. Folinic acid <=> 5,10-Methenyltetrahydrofolate + H2O (R02300, EC 2.1.2.10). Catalysed by glycine cleavage system T protein (aminomethyltransferase): UFO1_1999.
* Folinic acid => 5,10-Methenyltetrahydrofolate. ATP + Folinic acid + H+ <=> ADP + Orthophosphate + 5,10-Methenyltetrahydrofolate (R02301, EC 6.3.3.2). Catalysed by glutamate formiminotransferase / 5-formyltetrahydrofolate cyclo-ligase: UFO1_4407; 5-formyltetrahydrofolate cyclo-ligase: UFO1_1899.
* 5-Formiminotetrahydrofolate <=> Tetrahydrofolate. 5-Formiminotetrahydrofolate + L-Glutamate <=> Tetrahydrofolate + N-Formimino-L-glutamate (R02287, EC 2.1.2.5). Catalysed by glutamate formiminotransferase / 5-formyltetrahydrofolate cyclo-ligase: UFO1_4407.
* 5,10-Methenyltetrahydrofolate => Tetrahydrofolate. 5'-Phosphoribosylglycinamide + 5,10-Methenyltetrahydrofolate + H2O <=> 5'-Phosphoribosyl-N-formylglycinamide + Tetrahydrofolate (R04326, EC 2.1.2.2). Catalysed by phosphoribosylglycinamide formyltransferase 1: UFO1_1316.
* Folinic acid => Tetrahydrofolate. Folinic acid + L-Glutamate <=> Tetrahydrofolate + N-Formyl-L-glutamate (R03189, EC 2.1.2.5). Catalysed by glutamate formiminotransferase / 5-formyltetrahydrofolate cyclo-ligase: UFO1_4407.
* 10-Formyltetrahydrofolate <=> Tetrahydrofolate. 10-Formyltetrahydrofolate + 5'-Phosphoribosylglycinamide <=> Tetrahydrofolate + 5'-Phosphoribosyl-N-formylglycinamide (R04325, EC 2.1.2.2). Catalysed by phosphoribosylglycinamide formyltransferase 1: UFO1_1316.
* 10-Formyltetrahydrofolate <=> Tetrahydrofolate. 10-Formyltetrahydrofolate + 1-(5'-Phosphoribosyl)-5-amino-4-imidazolecarboxamide <=> Tetrahydrofolate + 1-(5'-Phosphoribosyl)-5-formamido-4-imidazolecarboxamide (R04560, EC 2.1.2.3). Catalysed by phosphoribosylaminoimidazolecarboxamide formyltransferase / IMP cyclohydrolase: UFO1_1317.
* Folate => Tetrahydrofolate. Tetrahydrofolate + 2 NAD+ <=> Folate + 2 NADH + 2 H+ (R00937, EC 1.5.1.3). Catalysed by dihydrofolate reductase: UFO1_0352.
* Folate => Tetrahydrofolate. Tetrahydrofolate + 2 NADP+ <=> Folate + 2 NADPH + 2 H+ (R00940, EC 1.5.1.3). Catalysed by dihydrofolate reductase: UFO1_0352.
* Folate <=> Dihydrofolate. Dihydrofolate + NAD+ <=> Folate + NADH + H+ (R02235, EC 1.5.1.3). Catalysed by dihydrofolate reductase: UFO1_0352.
* Folate <=> Dihydrofolate. Dihydrofolate + NADP+ <=> Folate + NADPH + H+ (R02236, EC 1.5.1.3). Catalysed by dihydrofolate reductase: UFO1_0352.

## Other genes on the map
* UFO1_2001: glycine dehydrogenase (decarboxylating) subunit 1 [K00282; EC 1.4.4.2]
* UFO1_2002: glycine dehydrogenase (decarboxylating) subunit 2 [K00283; EC 1.4.4.2]
* UFO1_2006: dihydrolipoamide dehydrogenase [K00382; EC 1.8.1.4]
* UFO1_2000: Glycine cleavage system H protein [K02437]

## Modules complete in this genome
* Tetrahydrofolate biosynthesis, GTP => THF (M00126)
* C1-unit interconversion, prokaryotes (M00140)
* Glycine cleavage system (M00621)
